# RNA degradation - Janthinobacterium agaricidamnosum
KEGG pathway jag03018
Organism: Janthinobacterium agaricidamnosum (Prokaryotes > Bacteria > Betaproteobacteria > Janthinobacterium)
The steps and any description are KEGG's general ones. This genome's genes are matched to them by orthology.
Class: Genetic Information Processing > Folding, sorting and degradation

The correct processing, quality control and turnover of cellular RNA molecules are critical to many aspects in the expression of genetic information. In eukaryotes, two major pathways of mRNA decay exist and both pathways are initiated by poly(A) shortening of the mRNA. In the 5' to 3' pathway, this is followed by decapping which then permits the 5' to 3' exonucleolytic degradation of transcripts. In the 3' to 5' pathway, the exosome, a large multisubunit complex, plays a key role. The exosome exists in archaeal cells, too. In bacteria, endoribonuclease E, a key enzyme involved in RNA decay and processing, organizes a protein complex called degradosome. RNase E or R interacts with the phosphate-dependent exoribonuclease polynucleotide phosphorylase, DEAD-box helicases, and additional factors in the RNA-degrading complex.

## Genes
- GJA_715: NUDIX domain protein [K08311; EC 3.6.1.-]
- GJA_1202: ribonuclease, Rne/Rng family domain protein [K08300; EC 3.1.26.12]
- eno (GJA_1345): phosphopyruvate hydratase [K01689; EC 4.2.1.11]
- pnp (GJA_3357): polyribonucleotide nucleotidyltransferase [K00962; EC 2.7.7.8]
- GJA_1971: type III restriction enzyme, res subunit [K11927; EC 5.6.2.7]
- rhlE (GJA_3249): ATP-dependent RNA helicase rhlE [K11927; EC 5.6.2.7]
- GJA_3689: DEAD/DEAH box helicase family protein [K11927; EC 5.6.2.7]
- GJA_923: DEAD/DEAH box helicase family protein [K11927; EC 5.6.2.7]
- rnr (GJA_3127): ribonuclease R [K12573; EC 3.1.13.1]
- GJA_4747: DEAD/DEAH box helicase family protein [K05592; EC 5.6.2.7]
- recQ (GJA_435): ATP-dependent DNA helicase RecQ [K03654; EC 5.6.2.4]
- rho (GJA_594): transcription termination factor Rho [K03628]
- dnaK (GJA_471): chaperone protein DnaK [K04043]
- groL (GJA_1074): chaperonin GroL [K04077; EC 5.6.1.7]
- hfq (GJA_3455): RNA chaperone Hfq [K03666]
- GJA_1584: polyphosphate kinase family protein [K00937; EC 2.7.4.1]
- pcnB (GJA_499): poly(A) polymerase family protein [K00970; EC 2.7.7.19]
